Nucleotide Salvage Pathway in Desulfomonile tiedjei DSM 6799
Subsystem of EMBL GEMs Desulfomonile tiedjei DSM 6799, a genome-scale metabolic model of Desulfomonile tiedjei DSM 6799. It holds 77 reactions and 44 genes.
The model file names no subsystems; reactions are grouped by the subsystem or pathway that their identifiers have in BiGG, VMH, KEGG or MetaCyc, so a group may be only a fragment of its pathway.

1. Adenylate kinase, EC 2.7.4.3
   AMP + ATP <=> 2 ADP  (cytosol)
   Genes: WP_014812972.1

2. Adentylate kinase (GTP), EC 2.7.4.4
   AMP + GTP <=> ADP + GDP  (cytosol)
   Genes: WP_014811654.1 or WP_014812972.1

3. ATP amine hydrolysis (spontaneous), EC 3.5.4.18
   ATP + H+ + H2O => ITP + Ammonium  (cytosol)
   Genes: none (spontaneous)

4. Adentylate kinase (ITP)
   AMP + ITP <=> ADP + IDP  (cytosol)
   Genes: WP_014812972.1

5. Nucleoside triphosphate pyrophosphorylase (itp), EC 3.6.1.8
   H2O + ITP => H+ + IMP + Diphosphate  (cytosol)
   Genes: WP_014811555.1

6. 5'-nucleotidase (IMP), EC 3.1.3.5
   H2O + IMP => Inosine + Phosphate  (cytosol)
   Genes: WP_014811401.1 or WP_014811540.1

7. Purine-nucleoside phosphorylase (Inosine), EC 2.4.2.15
   Inosine + Phosphate <=> Hypoxanthine + Alpha-D-Ribose 1-phosphate  (cytosol)
   Genes: WP_014811006.1

8. Hypoxanthine dehydrogenase, EC 1.17.1.4
   H2O + Hypoxanthine + NAD+ => H+ + NADH + Xanthine  (cytosol)
   Genes: WP_014809537.1 or WP_014812538.1 or WP_014813053.1 or WP_083846896.1 or (WP_014808309.1 and WP_014808527.1 and WP_014812538.1) or (WP_014808309.1 and WP_014810222.1 and WP_014812538.1) or (WP_014808309.1 and WP_014811690.1 and WP_014812538.1) or (WP_014808974.1 and WP_014809695.1 and WP_014813053.1)

9. Purine-nucleoside phosphorylase (Xanthosine), EC 2.4.2.1
   Phosphate + Xanthosine <=> Alpha-D-Ribose 1-phosphate + Xanthine  (cytosol)
   Genes: WP_014811006.1

10. Purine-nucleoside phosphorylase (Adenosine), EC 2.4.2.1
   Adenosine + Phosphate <=> Adenine + Alpha-D-Ribose 1-phosphate  (cytosol)
   Genes: WP_014811006.1

11. Adenine deaminase, EC 3.5.4.2
   Adenine + H+ + H2O => Hypoxanthine + Ammonium  (cytosol)
   Genes: WP_014812028.1

12. Hypoxanthine phosphoribosyltransferase (Hypoxanthine), EC 2.4.2.8
   Hypoxanthine + 5-Phospho-alpha-D-ribose 1-diphosphate => IMP + Diphosphate  (cytosol)
   Genes: WP_014810666.1

13. Purine-nucleoside phosphorylase (Deoxyinosine), EC 2.4.2.4
   Deoxyinosine + Phosphate <=> 2-Deoxy-D-ribose 1-phosphate + Hypoxanthine  (cytosol)
   Genes: WP_014811006.1

14. Deoxyuridine phosphorylase, EC 2.4.2.4
   Deoxyuridine + Phosphate <=> 2-Deoxy-D-ribose 1-phosphate + Uracil  (cytosol)
   Genes: WP_014811006.1

15. Purine-nucleoside phosphorylase (Deoxyadenosine), EC 2.4.2.1
   Deoxyadenosine + Phosphate <=> 2-Deoxy-D-ribose 1-phosphate + Adenine  (cytosol)
   Genes: WP_014811006.1

16. Purine-nucleoside phosphorylase (Deoxyguanosine), EC 2.4.2.4
   Deoxyguanosine + Phosphate <=> 2-Deoxy-D-ribose 1-phosphate + Guanine  (cytosol)
   Genes: WP_014811006.1

17. Guanine phosphoribosyltransferase, EC 2.4.2.8
   Guanine + 5-Phospho-alpha-D-ribose 1-diphosphate => GMP + Diphosphate  (cytosol)
   Genes: WP_014810666.1

18. Guanylate kinase (GMP:ATP), EC 2.7.4.8
   ATP + GMP <=> ADP + GDP  (cytosol)
   Genes: WP_014811654.1

19. 5'-nucleotidase (GMP), EC 3.1.3.5
   GMP + H2O => Guanosine + Phosphate  (cytosol)
   Genes: WP_014811401.1 or WP_014811540.1

20. Purine-nucleoside phosphorylase (Guanosine), EC 2.4.2.15
   Guanosine + Phosphate <=> Guanine + Alpha-D-Ribose 1-phosphate  (cytosol)
   Genes: WP_014811006.1

21. Pyrimidine-nucleoside phosphorylase (uracil), EC 2.4.2.3
   Phosphate + Uridine <=> Alpha-D-Ribose 1-phosphate + Uracil  (cytosol)

22. Xanthine dehydrogenase, EC 1.17.1.4
   H2O + NAD+ + Xanthine => H+ + NADH + Urate  (cytosol)
   Genes: WP_014809537.1 or WP_014812538.1 or WP_014813053.1 or WP_083846896.1 or (WP_014808309.1 and WP_014808527.1 and WP_014812538.1) or (WP_014808309.1 and WP_014810222.1 and WP_014812538.1) or (WP_014808309.1 and WP_014811690.1 and WP_014812538.1) or (WP_014808974.1 and WP_014809695.1 and WP_014813053.1)

23. Cytidylate kinase (CMP), EC 2.7.4.25
   ATP + CMP <=> ADP + CDP  (cytosol)
   Genes: WP_014811357.1

24. Nucleoside-diphosphate kinase (ATP:CDP), EC 2.7.4.6
   ATP + CDP <=> ADP + CTP  (cytosol)
   Genes: WP_014808992.1

25. Nucleoside triphosphate pyrophosphorylase (ctp), EC 3.6.1.8
   CTP + H2O => CMP + H+ + Diphosphate  (cytosol)
   Genes: WP_014811555.1

26. Ribonucleoside triphosphate reductase  CTP, EC 1.17.4.2
   CTP + Reduced thioredoxin => DCTP + H2O + Oxidized thioredoxin  (cytosol)
   Genes: WP_014809147.1

27. DCTP deaminase, EC 3.5.4.13
   DCTP + H+ + H2O => DUTP + Ammonium  (cytosol)
   Genes: WP_014810934.1

28. Nucleoside-diphosphate kinase (ATP:dUDP), EC 2.7.4.6
   ATP + DUDP <=> ADP + DUTP  (cytosol)
   Genes: WP_014808992.1

29. Nucleoside-diphosphate kinase (ATP:dCDP), EC 2.7.4.6
   ATP + DCDP <=> ADP + DCTP  (cytosol)
   Genes: WP_014808992.1

30. Nucleoside triphosphate pyrophosphorylase (dctp), EC 3.6.1.65
   DCTP + H2O => DCMP + H+ + Diphosphate  (cytosol)
   Genes: WP_014811555.1

31. Cytidylate kinase (dCMP), EC 2.7.4.25
   ATP + DCMP <=> ADP + DCDP  (cytosol)
   Genes: WP_014811357.1

32. 5'-nucleotidase (dCMP), EC 3.1.3.89
   DCMP + H2O => Deoxycytidine + Phosphate  (cytosol)
   Genes: WP_014811401.1

33. Deoxycytidine deaminase, EC 3.5.4.5
   Deoxycytidine + H+ + H2O => Deoxyuridine + Ammonium  (cytosol)
   Genes: WP_014811577.1

34. Deoxyuridine kinase (ATP:Deoxyuridine), EC 2.7.1.21
   ATP + Deoxyuridine => ADP + DUMP + H+  (cytosol)

35. 5'-nucleotidase (dUMP), EC 3.1.3.89
   DUMP + H2O => Deoxyuridine + Phosphate  (cytosol)
   Genes: WP_014811401.1

36. Thymidylate synthase, EC 2.1.1.45
   DUMP + 5,10-Methylenetetrahydrofolate => 7,8-Dihydrofolate + DTMP  (cytosol)
   Genes: WP_014808721.1 or WP_014813271.1

37. DTMP kinase, EC 2.7.4.9
   ATP + DTMP <=> ADP + DTDP  (cytosol)
   Genes: WP_014811546.1

38. Nucleoside-diphosphate kinase (ATP:dTDP), EC 2.7.4.6
   ATP + DTDP <=> ADP + DTTP  (cytosol)
   Genes: WP_014808992.1

39. Nucleoside triphosphate pyrophosphorylase (dttp), EC 3.6.1.19
   DTTP + H2O => DTMP + H+ + Diphosphate  (cytosol)
   Genes: WP_014811555.1

40. 5'-nucleotidase (dTMP), EC 3.1.3.89
   DTMP + H2O => Phosphate + Thymidine  (cytosol)
   Genes: WP_014811401.1

41. Thymidine kinase (ATP:thymidine), EC 2.7.1.21
   ATP + Thymidine => ADP + DTMP + H+  (cytosol)
   Genes: WP_014811546.1

42. Uridylate kinase (dUMP), EC 2.7.4.9
   ATP + DUMP <=> ADP + DUDP  (cytosol)
   Genes: WP_014811357.1 or WP_014811742.1

43. Ribonucleoside-diphosphate reductase (CDP), EC 1.17.4.1
   CDP + Reduced thioredoxin => DCDP + H2O + Oxidized thioredoxin  (cytosol)
   Genes: WP_014809522.1 or WP_014811575.1

44. Diguanylate cyclase
   2 GTP => 2 Diphosphate + Cyclic diguanosine monophosphate  (cytosol)
   Genes: WP_014808247.1 or WP_014808344.1 or WP_014809761.1 or WP_014809912.1 or WP_014810818.1 or WP_014811094.1 or WP_014813023.1 or WP_052316047.1

45. GTP amine hydrolysis (spontaneous)
   GTP + H+ + H2O => Ammonium + XTP  (cytosol)
   Genes: none (spontaneous)

46. Nucleoside triphosphate pyrophosphorylase (xtp), EC 3.6.1.66
   H2O + XTP => H+ + Diphosphate + Xanthosine 5'-phosphate  (cytosol)
   Genes: WP_014811541.1

47. 5'-nucleotidase (XMP), EC 3.1.3.5
   H2O + Xanthosine 5'-phosphate => Phosphate + Xanthosine  (cytosol)
   Genes: WP_014811401.1 or WP_014811540.1

48. Linear diguanylate phosphodiesterase
   H2O + 5-Phosphoguanylyl(3->5)guanosine => 2 GMP + H+  (cytosol)

49. Nucleoside-diphosphate kinase (ATP:GDP), EC 2.7.4.6
   ATP + GDP <=> ADP + GTP  (cytosol)
   Genes: WP_014808992.1

50. Nucleoside-diphosphate kinase (ATP:UDP), EC 2.7.4.6
   ATP + UDP <=> ADP + UTP  (cytosol)
   Genes: WP_014808992.1

51. Nucleoside triphosphate pyrophosphorylase (utp), EC 3.6.1.8
   H2O + UTP => H+ + Diphosphate + UMP  (cytosol)
   Genes: WP_014811555.1

52. 5'-nucleotidase (UMP), EC 3.1.3.5
   H2O + UMP => Phosphate + Uridine  (cytosol)
   Genes: WP_014811401.1 or WP_014811540.1

53. UMP kinase, EC 2.7.4.4
   ATP + UMP <=> ADP + UDP  (cytosol)
   Genes: WP_014811357.1 or WP_014811742.1

54. Ribonucleoside triphosphate reductase  UTP, EC 1.17.4.2
   Reduced thioredoxin + UTP => DUTP + H2O + Oxidized thioredoxin  (cytosol)
   Genes: WP_014809147.1

55. Nicotinate-nucleotide adenylyltransferase, EC 2.7.7.18
   ATP + H+ + Nicotinate D-ribonucleotide <=> Deamino-NAD+ + Diphosphate  (cytosol)
   Genes: WP_014812468.1

56. 5'-nucleotidase (CMP), EC 3.1.3.91
   CMP + H2O => Cytidine + Phosphate  (cytosol)
   Genes: WP_014811401.1 or WP_014811540.1

57. Cytidine deaminase, EC 3.5.4.5
   Cytidine + H+ + H2O => Ammonium + Uridine  (cytosol)
   Genes: WP_014811577.1

58. 5'-nucleotidase (AMP), EC 3.1.3.5
   AMP + H2O => Adenosine + Phosphate  (cytosol)
   Genes: WP_014811401.1 or WP_014811540.1

59. Adenosine kinase, EC 2.7.1.74
   Adenosine + ATP => ADP + AMP + H+  (cytosol)
   Genes: WP_014808931.1 or WP_014812972.1

60. Nucleoside triphosphate pyrophosphorylase (gtp), EC 3.6.1.8
   GTP + H2O => GMP + H+ + Diphosphate  (cytosol)
   Genes: WP_014811555.1 or WP_041287120.1

61. Nucleoside triphosphate pyrophosphorylase (atp), EC 3.6.1.8
   ATP + H2O => AMP + H+ + Diphosphate  (cytosol)
   Genes: WP_014811555.1

62. Nucleoside triphosphate tripolyhydrolase
   GTP + H2O => Guanosine + Inorganic triphosphate  (cytosol)
   Genes: WP_014808032.1

63. Ribonucleoside-diphosphate reductase (ADP), EC 1.17.4.1
   ADP + Reduced thioredoxin => DADP + H2O + Oxidized thioredoxin  (cytosol)
   Genes: WP_014809522.1 or WP_014811575.1

64. Deoxyadenylate kinase, EC 2.7.4.3
   ATP + DAMP <=> ADP + DADP  (cytosol)
   Genes: WP_014811359.1 or WP_014812972.1

65. Nucleoside-diphosphate kinase (ATP:dADP), EC 2.7.4.6
   ATP + DADP <=> ADP + DATP  (cytosol)
   Genes: WP_014808992.1

66. Nucleoside triphosphate pyrophosphorylase (datp), EC 3.6.1.19
   DATP + H2O => DAMP + H+ + Diphosphate  (cytosol)
   Genes: WP_014811555.1

67. 5'-nucleotidase (dAMP), EC 3.1.3.89
   DAMP + H2O => Deoxyadenosine + Phosphate  (cytosol)
   Genes: WP_014811401.1

68. Deoxyadenosine deaminase, EC 3.5.4.4
   Deoxyadenosine + H+ + H2O => Deoxyinosine + Ammonium  (cytosol)

69. Ribonucleoside-diphosphate reductase (GDP), EC 1.17.4.1
   GDP + Reduced thioredoxin => DGDP + H2O + Oxidized thioredoxin  (cytosol)
   Genes: WP_014809522.1 or WP_014811575.1

70. Deoxyguanylate kinase (dGMP:ATP), EC 2.7.4.8
   ATP + DGMP <=> ADP + DGDP  (cytosol)
   Genes: WP_014811654.1

71. Nucleoside-diphosphate kinase (ATP:dGDP), EC 2.7.4.6
   ATP + DGDP <=> ADP + DGTP  (cytosol)
   Genes: WP_014808992.1

72. Nucleoside triphosphate pyrophosphorylase (dgtp), EC 3.6.1.19
   DGTP + H2O => DGMP + H+ + Diphosphate  (cytosol)
   Genes: WP_014811555.1 or WP_041287120.1

73. 5'-nucleotidase (dGMP), EC 3.1.3.89
   DGMP + H2O => Deoxyguanosine + Phosphate  (cytosol)
   Genes: WP_014811401.1

74. Nucleoside triphosphate tripolyhydrolase, EC 3.1.5.1
   DGTP + H2O => Deoxyguanosine + Inorganic triphosphate  (cytosol)
   Genes: WP_014808032.1 or WP_014809442.1

75. Ribonucleoside-diphosphate reductase (UDP), EC 1.17.4.1
   Reduced thioredoxin + UDP => DUDP + H2O + Oxidized thioredoxin  (cytosol)
   Genes: WP_014809522.1 or WP_014811575.1

76. Ribonucleoside triphosphate reductase  ATP, EC 1.17.4.2
   ATP + Reduced thioredoxin => DATP + H2O + Oxidized thioredoxin  (cytosol)
   Genes: WP_014809147.1

77. Ribonucleoside triphosphate reductase  GTP, EC 1.17.4.2
   GTP + Reduced thioredoxin => DGTP + H2O + Oxidized thioredoxin  (cytosol)
   Genes: WP_014809147.1